Lipopolysaccharide biosynthesis - Hungateiclostridiaceae bacterium KB18
KEGG pathway ruk00540
Organism: Hungateiclostridiaceae bacterium KB18 (Prokaryotes > Bacteria > Clostridia > unclassified Oscillospiraceae)
Genes are placed on KEGG's reference pathway by orthology. The organism may not use every step.
Class: Metabolism > Glycan biosynthesis and metabolism

[Reactions]
- Sedoheptulose 7-phosphate <=> D-glycero-beta-D-manno-Heptose 7-phosphate (R05645, EC 5.3.1.28). Catalysed by D-sedoheptulose 7-phosphate isomerase: A4V00_01660.
- Sedoheptulose 7-phosphate <=> D-glycero-alpha-D-manno-Heptose 7-phosphate (R09769, EC 5.3.1.28). Catalysed by D-sedoheptulose 7-phosphate isomerase: A4V00_01660.
- D-glycero-alpha-D-manno-Heptose 7-phosphate => D-glycero-alpha-D-manno-Heptose 1,7-bisphosphate. D-glycero-alpha-D-manno-Heptose 7-phosphate + ATP <=> D-glycero-alpha-D-manno-Heptose 1,7-bisphosphate + ADP (R09770, EC 2.7.1.168). Catalysed by D-glycero-alpha-D-manno-heptose-7-phosphate kinase: A4V00_01665.
